# Lysine degradation - Pseudomonas danubii JDS02PS016
KEGG pathway pdan00310
Organism: Pseudomonas danubii JDS02PS016
Genes are placed on KEGG's reference pathway by orthology. The organism may not use every step.
Only part of this genome's gene assignments is listed here.
Class: Metabolism > Amino acid metabolism

Reactions
* (S)-2-Hydroxyglutarate => 2-Oxoglutarate. (S)-2-Hydroxyglutarate + Quinone <=> 2-Oxoglutarate + Hydroquinone (R12217, EC 1.1.5.13). Catalysed by (S)-2-hydroxyglutarate dehydrogenase: lhgO (PFZ56_17800).
* Crotonoyl-CoA => (S)-3-Hydroxybutanoyl-CoA. (S)-3-Hydroxybutanoyl-CoA <=> Crotonoyl-CoA + H2O (R03026, EC 4.2.1.17). Catalysed by 3-hydroxyacyl-CoA dehydrogenase / enoyl-CoA hydratase / 3-hydroxybutyryl-CoA epimerase / enoyl-CoA isomerase: fadB (PFZ56_15555).
* (S)-3-Hydroxybutanoyl-CoA <=> Acetoacetyl-CoA. (S)-3-Hydroxybutanoyl-CoA + NAD+ <=> Acetoacetyl-CoA + NADH + H+ (R01975, EC 1.1.1.35). Catalysed by 3-hydroxyacyl-CoA dehydrogenase / enoyl-CoA hydratase / 3-hydroxybutyryl-CoA epimerase / enoyl-CoA isomerase: fadB.
* [Dihydrolipoyllysine-residue succinyltransferase] S-glutaryldihydrolipoyllysine => Glutaryl-CoA. Glutaryl-CoA + Enzyme N6-(dihydrolipoyl)lysine <=> CoA + [Dihydrolipoyllysine-residue succinyltransferase] S-glutaryldihydrolipoyllysine (R02571, EC 2.3.1.61). Catalysed by 2-oxoglutarate dehydrogenase E2 component (dihydrolipoamide succinyltransferase): odhB (PFZ56_14380).
* Enzyme N6-(dihydrolipoyl)lysine => Enzyme N6-(lipoyl)lysine. Enzyme N6-(dihydrolipoyl)lysine + NAD+ <=> Enzyme N6-(lipoyl)lysine + NADH + H+ (R07618, EC 1.8.1.4). Catalysed by dihydrolipoyl dehydrogenase: lpdA (PFZ56_07200), lpdA (PFZ56_14385), lpdA (PFZ56_18420).
